Organism: Glycine max
Source: MapMan bin assignment (MapMan store resource 533)

Genes assigned to this bin (1):
- LOC100813036 (NADP-dependent alkenal double bond reductase P2-like)

MapMan bin: Secondary metabolism > phenolics > flavonoid biosynthesis > polyketide/acetate pathway > hydroxyacyl-CoA dehydrogenase (HCD)
Identifier: 9.2.2.1.2
Parent bin: Secondary metabolism > phenolics > flavonoid biosynthesis > polyketide/acetate pathway
